Organism: Candidatus Xiphinematobacter Idaho Grape, genome GCF_001318295.1 (Verrucomicrobiota); 3 of 9 orthologous groups of one pathway present.

- UbiA, 4-hydroxybenzoate polyprenyltransferase (COG0382; EC 2.5.1.39): AMD24_RS02590 (WP_062100535.1, 314 aa)
- UbiD, 3-polyprenyl-4-hydroxybenzoate decarboxylase catalytic subunit (COG0043; EC 4.1.1.98): AMD24_RS00820 (WP_082382985.1, 526 aa)
- UbiX, 3-polyprenyl-4-hydroxybenzoate decarboxylase partner subunit (COG0163; EC 2.5.1.129): AMD24_RS01965 (WP_062100438.1, 194 aa)
Not found in this genome: UbiC (COG3161), UbiH (COG0654), AarF (COG0661), UbiG (COG2227), COQ7 (COG2941), COQ4 (COG5031)

Pathway or system: Ubiquinone biosynthesis.
